Nitrogen metabolism in Cladophialophora bantiana CBS 173.52

Class: Energy metabolism. Proteins placed by automatic annotation (unreviewed entries).

Member: glutamate synthase (NADH) (EC 1.4.1.14). Genes: Z519_11883 (A0A0D2HT18)
  2 L-glutamate + NAD(+) = L-glutamine + 2-oxoglutarate + NADH + H(+) [RHEA:13753]
